Molybdopterin biosynthesis in Cyphellophora europaea CBS 101466

Class: Cofactor biosynthesis. Proteins placed by automatic annotation (unreviewed entries).

Member: molybdopterin molybdotransferase (EC 2.10.1.1); molybdopterin adenylyltransferase (EC 2.7.7.75). Genes: HMPREF1541_03637 (W2RYW5)
  adenylyl-molybdopterin + molybdate = Mo-molybdopterin + AMP + H(+) [RHEA:35047]
  molybdopterin + ATP + H(+) = adenylyl-molybdopterin + diphosphate [RHEA:31331]
Member: GTP 3',8-cyclase (EC 4.1.99.22). Genes: HMPREF1541_00485 (W2SC47)
  GTP + AH2 + S-adenosyl-L-methionine = (8S)-3',8-cyclo-7,8-dihydroguanosine 5'-triphosphate + 5'-deoxyadenosine + L-methionine + A + H(+) [RHEA:49576]
Other members. Genes: HMPREF1541_00484 (W2SCF3), cnxG (HMPREF1541_01021, W2SDR0)
